A KEGG organism pathway
Organism: Sediminicola sp. YIK13 (Prokaryotes > Bacteria > Bacteroidota > Sediminicola)
Projected from a reference pathway through KEGG orthologs, so not all of it need apply to this organism.

## Reaction sequence 1
1) beta-D-Glucose 6-phosphate => D-Glucono-1,5-lactone 6-phosphate. beta-D-Glucose 6-phosphate + NADP+ <=> D-Glucono-1,5-lactone 6-phosphate + NADPH + H+ (R02736, EC 1.1.1.363, 1.1.1.49). Catalysed by glucose-6-phosphate 1-dehydrogenase: SB49_05805. Alternatively: beta-D-Glucose 6-phosphate + NAD+ <=> D-Glucono-1,5-lactone 6-phosphate + NADH + H+ (R10907, EC 1.1.1.363). Catalysed by glucose-6-phosphate 1-dehydrogenase: SB49_05805.
2) D-Glucono-1,5-lactone 6-phosphate => 6-Phospho-D-gluconate. D-Glucono-1,5-lactone 6-phosphate + H2O <=> 6-Phospho-D-gluconate (R02035, EC 3.1.1.31). Catalysed by 6-phosphogluconolactonase: SB49_05800.
3) 6-Phospho-D-gluconate => D-Ribulose 5-phosphate. 6-Phospho-D-gluconate + NADP+ <=> D-Ribulose 5-phosphate + CO2 + NADPH + H+ (R01528, EC 1.1.1.44). Catalysed by 6-phosphogluconate dehydrogenase: SB49_05810. Alternatively: 6-Phospho-D-gluconate + NAD+ <=> D-Ribulose 5-phosphate + CO2 + NADH + H+ (R10221, EC 1.1.1.343). Catalysed by 6-phosphogluconate dehydrogenase: SB49_05810.
4) D-Ribulose 5-phosphate <=> D-Xylulose 5-phosphate (R01529, EC 5.1.3.1). Catalysed by ribulose-phosphate 3-epimerase: SB49_15500.
5) From the product of step 3: D-Ribulose 5-phosphate <=> D-Ribose 5-phosphate. D-Ribose 5-phosphate <=> D-Ribulose 5-phosphate (R01056, EC 5.3.1.6). Catalysed by ribose 5-phosphate isomerase B: SB49_12165.
6) D-Ribose 5-phosphate + D-Xylulose 5-phosphate <=> Sedoheptulose 7-phosphate + D-Glyceraldehyde 3-phosphate. Sedoheptulose 7-phosphate + D-Glyceraldehyde 3-phosphate <=> D-Ribose 5-phosphate + D-Xylulose 5-phosphate (R01641, EC 2.2.1.1). Catalysed by transketolase: SB49_01535, SB49_01540.
7) Sedoheptulose 7-phosphate + D-Glyceraldehyde 3-phosphate <=> D-Erythrose 4-phosphate + D-Fructose 6-phosphate (R08575, EC 2.2.1.2). Catalysed by transaldolase: SB49_05180.
8) D-Erythrose 4-phosphate + D-Xylulose 5-phosphate <=> D-Fructose 6-phosphate + D-Glyceraldehyde 3-phosphate. D-Fructose 6-phosphate + D-Glyceraldehyde 3-phosphate <=> D-Erythrose 4-phosphate + D-Xylulose 5-phosphate (R01067, EC 2.2.1.1). Catalysed by transketolase: SB49_01535, SB49_01540.
9) D-Fructose 6-phosphate <=> alpha-D-Glucose 6-phosphate. alpha-D-Glucose 6-phosphate <=> D-Fructose 6-phosphate (R13199, EC 5.3.1.9). Catalysed by glucose-6-phosphate isomerase: pgi (SB49_13190).
10) alpha-D-Glucose 6-phosphate <=> beta-D-Glucose 6-phosphate (R02739, EC 5.3.1.9). Catalysed by glucose-6-phosphate isomerase: pgi.

## Reaction sequence 2 (genes listed for only part of it)
1) D-Ribulose 5-phosphate + Formaldehyde <=> D-arabino-Hex-3-ulose 6-phosphate. Reaction R05338. No gene is listed for this step.
2) D-arabino-Hex-3-ulose 6-phosphate <=> D-Fructose 6-phosphate. Reaction R05339. No gene is listed for this step.
3) D-Fructose 6-phosphate => D-Fructose 1,6-bisphosphate. ATP + D-Fructose 6-phosphate <=> ADP + D-Fructose 1,6-bisphosphate (R00756, EC 2.7.1.11). Catalysed by 6-phosphofructokinase 1: SB49_02275; 6-phosphofructokinase 2: SB49_02950, SB49_08075.
4) D-Fructose 1,6-bisphosphate <=> D-Glyceraldehyde 3-phosphate. D-Fructose 1,6-bisphosphate <=> Glycerone phosphate + D-Glyceraldehyde 3-phosphate (R01068, EC 4.1.2.13). Catalysed by fructose-bisphosphate aldolase, class II: SB49_00360.

## Further reactions
* D-Ribose 5-phosphate <=> 5-Phospho-alpha-D-ribose 1-diphosphate. ATP + D-Ribose 5-phosphate <=> AMP + 5-Phospho-alpha-D-ribose 1-diphosphate (R01049, EC 2.7.6.1). Catalysed by ribose-phosphate pyrophosphokinase: SB49_10320.
* D-Glyceraldehyde 3-phosphate => 3-Phospho-D-glycerate. D-Glyceraldehyde 3-phosphate + NADP+ + H2O <=> 3-Phospho-D-glycerate + NADPH + H+ (R01058, EC 1.2.1.9). Catalysed by glyceraldehyde-3-phosphate dehydrogenase (NADP+): SB49_03470.
* D-Fructose 1,6-bisphosphate => D-Fructose 6-phosphate. D-Fructose 1,6-bisphosphate + H2O <=> D-Fructose 6-phosphate + Orthophosphate (R00762, EC 3.1.3.11). Catalysed by fructose-1,6-bisphosphatase I: SB49_10445.
* alpha-D-Glucose 6-phosphate <=> beta-D-Fructose 6-phosphate (R02740, EC 5.3.1.9). Catalysed by glucose-6-phosphate isomerase: pgi.
* D-Gluconic acid => 6-Phospho-D-gluconate. ATP + D-Gluconic acid <=> ADP + 6-Phospho-D-gluconate (R01737, EC 2.7.1.12). Catalysed by gluconokinase: SB49_05315.
* alpha-D-Ribose 1-phosphate <=> D-Ribose 5-phosphate (R01057, EC 5.4.2.2). Catalysed by phosphoglucomutase: SB49_05880.
* 2-Deoxy-D-ribose 5-phosphate <=> D-Glyceraldehyde 3-phosphate. 2-Deoxy-D-ribose 5-phosphate <=> D-Glyceraldehyde 3-phosphate + Acetaldehyde (R01066, EC 4.1.2.4). Catalysed by deoxyribose-phosphate aldolase: SB49_02990.

This pathway is Pentose phosphate pathway - Sediminicola sp. YIK13.
KEGG pathway syi00030
Class: Metabolism > Carbohydrate metabolism

## Modules complete in this genome
* Pentose phosphate pathway (Pentose phosphate cycle) (M00004)
* PRPP biosynthesis, ribose-5P => PRPP (M00005)
* Pentose phosphate pathway, oxidative phase, glucose-6P => ribulose-5P (M00006)
* Pentose phosphate pathway, non-oxidative phase, fructose-6P => ribose-5P (M00007)
